Organism: Rhizobium subbaraonis. Proteins placed by automatic annotation (unreviewed entries).

Other members. Genes: acpP (SAMN05892877_106188, A0A285UDN2), SAMN05892877_110172 (A0A285UMC3)

Pathway: KDO(2)-lipid A biosynthesis (glycolipid biosynthesis) in Rhizobium subbaraonis.
